Organism: Methyloglobulus morosus KoM1. Proteins placed by automatic annotation (unreviewed entries).

Sub-pathway: CO(2) and NH(3) from urea (urease route)
Step 1 of 1: urease (EC 3.5.1.5). Genes: ureB (MGMO_118c00150, V5BC05), ureC (MGMO_118c00140, V5BSG9), ureA (MGMO_118c00160, V5DTR8)
  urea + 2 H2O + H(+) = hydrogencarbonate + 2 NH4(+) [RHEA:20557]

Pathway: urea degradation (nitrogen metabolism) in Methyloglobulus morosus KoM1.
